EMBL GEMs Mobilicoccus pelagius NBRC 104925: Galactose metabolism
Organism: Mobilicoccus pelagius NBRC 104925
3 reactions and 1 gene.
The model file names no subsystems; reactions are grouped by the subsystem or pathway that their identifiers have in BiGG, VMH, KEGG or MetaCyc, so a group may be only a fragment of its pathway.

reaction | equation | compartment | EC | gene rule | PMID
GALT: Galactose 1 phosphate uridylyltransferase | Alpha-D-Galactose 1-phosphate + H+ + UTP <-> Diphosphate + UDPgalactose | cytosol | 2.7.7.64 | WP_083841826.1 | -
GLCAASE3: Beta-glucuronidase (tryptophanyl) | H2O + Tryptophanyl-beta-D-glucuronide -> D-Glucuronate + H+ + L-Tryptophan | cytosol | - | - | -
GLCURT: Glucuronosyltransferase (tryptophanyl) | L-Tryptophan + UDP-D-glucuronate <-> UDP + Tryptophanyl-beta-D-glucuronide | cytosol | - | - | -